A KEGG organism pathway
Organism: Pseudothermotoga thermarum (Prokaryotes > Bacteria > Thermotogota > Pseudothermotoga)
Genes are placed on KEGG's reference pathway by orthology. The organism may not use every step.
Only part of this genome's gene assignments is listed here.

[Reactions]
* Daidzin => Daidzein. Daidzin + H2O <=> Daidzein + beta-D-Glucose (R13051, EC 3.2.1.21). Catalysed by beta-glucosidase: Theth_1706.
* Genistin => Genistein. Genistin + H2O <=> Genistein + beta-D-Glucose (R13052, EC 3.2.1.21). Catalysed by beta-glucosidase: Theth_1706.
* Isoquercitrin => Quercetin. Isoquercitrin + H2O <=> Quercetin + beta-D-Glucose (R13065, EC 3.2.1.21). Catalysed by beta-glucosidase: Theth_1706.
* Naringenin 7-O-beta-D-glucoside => Naringenin. Naringenin 7-O-beta-D-glucoside + H2O <=> Naringenin + beta-D-Glucose (R13081, EC 3.2.1.21). Catalysed by beta-glucosidase: Theth_1706.

This pathway is Degradation of flavonoids - Pseudothermotoga thermarum.
KEGG pathway tta00946
Class: Metabolism > Biosynthesis of other secondary metabolites
